Biotin biosynthesis in Ignicoccus hospitalis KIN4I

Genome GCF_000017945.1 (Crenarchaeota); 1 of 8 orthologous groups present.

- UbiE, Ubiquinone/menaquinone biosynthesis C-methylase UbiE/MenG (COG2226): IGNI_RS01450 (WP_052569863.1, 168 aa), IGNI_RS03870 (WP_052570090.1, 192 aa), IGNI_RS05735 (WP_052570255.1, 177 aa), IGNI_RS06855 (WP_012123468.1, 169 aa)
Not found in this genome: CypX (COG2124), BioW (COG1424), BioF (COG0156), BioA (COG0161), BioD (COG0132), BioB (COG0502), BirA2 (COG0340)
